Bacterial secretion system - Mycobacterium pseudoshottsii
KEGG pathway mpse03070
Organism: Mycobacterium pseudoshottsii (Prokaryotes > Bacteria > Actinomycetota > Mycobacterium)
The steps and any description are KEGG's general ones. This genome's genes are matched to them by orthology.
Class: Environmental Information Processing > Membrane transport

Gram-negative bacteria secrete a wide range of proteins whose functions include biogenesis of organelles, such as pilli and flagella, nutrient acquisition, virulence, and efflux of drugs and other toxins. Six distinct secretion systems have been shown to mediate protein export through the inner and outer membranes of Gram-negative bacteria. These pathways are highly conserved throughout the Gram-negative bacterial species. In Gram-positive bacteria, secreted proteins are commonly translocated across the single membrane by the Sec pathway or the two-arginine (Tat) pathway.

## Genes
- secA1 (MPSD_14860): protein translocase subunit SecA 1 [K03070; EC 7.4.2.8]
- secA2 (MPSD_27750): protein translocase subunit SecA 2 [K03070; EC 7.4.2.8]
- secD (MPSD_21620): protein translocase subunit SecD [K03072]
- secE (MPSD_11030): protein translocase subunit SecE [K03073]
- secF (MPSD_21630): protein translocase subunit SecF [K03074]
- secG (MPSD_22750): putative protein-export membrane protein SecG [K03075]
- secY (MPSD_12120): protein translocase subunit SecY [K03076]
- ffh (MPSD_40400): signal recognition particle protein [K03106; EC 3.6.5.4]
- ftsY (MPSD_40460): signal recognition particle receptor FtsY [K03110]
- tatA (MPSD_31950): Sec-independent protein translocase protein TatA [K03116]
- tatB (MPSD_16460): sec-independent protein translocase protein TatB [K03117]
- tatC (MPSD_31940): Sec-independent protein translocase protein TatC [K03118]
- MPSD_21610: hypothetical protein [K03210]
- yidC (MPSD_56160): membrane protein insertase YidC [K03217]
